Pathway: Chloroalkane and chloroalkene degradation - Iamia majanohamensis
KEGG pathway ima00625
Organism: Iamia majanohamensis (Prokaryotes > Bacteria > Actinomycetota > Iamia)
The steps and any description are KEGG's general ones. This genome's genes are matched to them by orthology.
Class: Metabolism > Xenobiotics biodegradation and metabolism

## Reactions
- 1,2-Dichloroethane => 2-Chloroethanol. 1,2-Dichloroethane + H2O <=> 2-Chloroethanol + Hydrochloric acid (R05284, EC 3.8.1.5). Catalysed by haloalkane dehalogenase: PO878_20680.
- Chloroacetaldehyde => Chloroacetic acid. Chloroacetaldehyde + NAD+ + H2O <=> Chloroacetic acid + NADH + H+ (R05286, EC 1.2.1.3). Catalysed by aldehyde dehydrogenase (NAD+): PO878_01870, PO878_10675, PO878_15985, PO878_16605.
- trans-1,3-Dichloropropene => trans-3-Chloro-2-propene-1-ol. trans-1,3-Dichloropropene + H2O <=> trans-3-Chloro-2-propene-1-ol + Hydrochloric acid (R05367, EC 3.8.1.5). Catalysed by haloalkane dehalogenase: PO878_20680.
- trans-3-Chloro-2-propene-1-ol => trans-3-Chloroallyl aldehyde. trans-3-Chloro-2-propene-1-ol + NAD+ <=> trans-3-Chloroallyl aldehyde + NADH + H+ (R05233, EC 1.1.1.1). Catalysed by S-(hydroxymethyl)glutathione dehydrogenase / alcohol dehydrogenase: PO878_02810, PO878_16435; alcohol dehydrogenase, propanol-preferring: PO878_02630, PO878_20570.
- trans-3-Chloroallyl aldehyde => trans-3-Chloroacrylic acid. trans-3-Chloroallyl aldehyde + H2O <=> trans-3-Chloroacrylic acid + 2 H+ (R05237, EC 1.2.1.3). Catalysed by aldehyde dehydrogenase (NAD+): PO878_01870, PO878_10675, PO878_15985, PO878_16605.
- cis-1,3-Dichloropropene => cis-3-Chloro-2-propene-1-ol. cis-1,3-Dichloropropene + H2O <=> cis-3-Chloro-2-propene-1-ol + Hydrochloric acid (R05368, EC 3.8.1.5). Catalysed by haloalkane dehalogenase: PO878_20680.
- cis-3-Chloro-2-propene-1-ol => cis-3-Chloroallyl aldehyde. cis-3-Chloro-2-propene-1-ol + NAD+ <=> cis-3-Chloroallyl aldehyde + NADH + H+ (R05234, EC 1.1.1.1). Catalysed by S-(hydroxymethyl)glutathione dehydrogenase / alcohol dehydrogenase: PO878_02810, PO878_16435; alcohol dehydrogenase, propanol-preferring: PO878_02630, PO878_20570.
- cis-3-Chloroallyl aldehyde => cis-3-Chloroacrylic acid. cis-3-Chloroallyl aldehyde + H2O <=> cis-3-Chloroacrylic acid + 2 H+ (R05238, EC 1.2.1.3). Catalysed by aldehyde dehydrogenase (NAD+): PO878_01870, PO878_10675, PO878_15985, PO878_16605.
